Porphyrin metabolism - Salvelinus fontinalis (brook trout)
KEGG pathway sfon00860
Organism: Salvelinus fontinalis (brook trout) (Eukaryotes > Animals > Fishes > other Teleostei)
Derived from the reference map by orthology, which does not show that the pathway is active here.
Class: Metabolism > Metabolism of cofactors and vitamins

Heme biosynthesis, animals and fungi, glycine => heme (module M00868, complete in this genome)
Step 1: Glycine => 5-Aminolevulinate. Succinyl-CoA + Glycine <=> 5-Aminolevulinate + CoA + CO2 (R00830, EC 2.3.1.37). Catalysed by 5-aminolevulinate synthase: 129815800, alas2 (129830225), 129851340, 129861003.
Step 2: 5-Aminolevulinate => Porphobilinogen. 2 5-Aminolevulinate <=> Porphobilinogen + 2 H2O (R00036, EC 4.2.1.24). Catalysed by porphobilinogen synthase: 129818427, 129863912.
Step 3: Porphobilinogen => Hydroxymethylbilane. 4 Porphobilinogen + H2O <=> Hydroxymethylbilane + 4 Ammonia (R00084, EC 2.5.1.61). Catalysed by hydroxymethylbilane synthase: 129821812, 129832419, hmbsa (129868739).
Step 4: Hydroxymethylbilane => Uroporphyrinogen III. Hydroxymethylbilane <=> Uroporphyrinogen III + H2O (R03165, EC 4.2.1.75). Catalysed by uroporphyrinogen-III synthase: 129842527, 129845948.
Step 5: Uroporphyrinogen III => Coproporphyrinogen III. Uroporphyrinogen III <=> Coproporphyrinogen III + 4 CO2 (R03197, EC 4.1.1.37). Catalysed by uroporphyrinogen decarboxylase: 129814093, 129824044.
Step 6: Coproporphyrinogen III => Protoporphyrinogen IX. Coproporphyrinogen III + Oxygen <=> Protoporphyrinogen IX + 2 CO2 + 2 H2O (R03220, EC 1.3.3.3). Catalysed by coproporphyrinogen III oxidase: 129811054, 129867420.
Step 7: Protoporphyrinogen IX => Protoporphyrin. Protoporphyrinogen IX + 3 Oxygen <=> Protoporphyrin + 3 Hydrogen peroxide (R03222, EC 1.3.3.4). Catalysed by protoporphyrinogen/coproporphyrinogen III oxidase: 129837533, 129857309.
Step 8: Protoporphyrin => Heme. Protoporphyrin + Fe2+ <=> Heme + 2 H+ (R00310, EC 4.98.1.1). Catalysed by protoporphyrin/coproporphyrin ferrochelatase: fech (129818042).

Heme biosynthesis, bacteria, glutamyl-tRNA => coproporphyrin III => heme (module M00926, partly present)
Step 1: L-Glutamyl-tRNA(Glu) => (S)-4-Amino-5-oxopentanoate. Reaction R04109. No gene is listed for this step.
Step 2: (S)-4-Amino-5-oxopentanoate => 5-Aminolevulinate. Reaction R02272. No gene is listed for this step.
Step 3: 5-Aminolevulinate => Porphobilinogen. Reaction R00036 (129818427, 129863912), as in step 2 of module M00868.
Step 4: Porphobilinogen => Hydroxymethylbilane. Reaction R00084 (129821812, 129832419, hmbsa), as in step 3 of module M00868.
Step 5: Hydroxymethylbilane => Uroporphyrinogen III. Reaction R03165 (129842527, 129845948), as in step 4 of module M00868.
Step 6: Uroporphyrinogen III => Coproporphyrinogen III. Reaction R03197 (129814093, 129824044), as in step 5 of module M00868.
Step 7: Coproporphyrinogen III => Coproporphyrin III. Coproporphyrinogen III + 3 Oxygen <=> Coproporphyrin III + 3 Hydrogen peroxide (R04178, EC 1.3.3.15). Catalysed by protoporphyrinogen/coproporphyrinogen III oxidase: 129837533, 129857309.
Step 8: Coproporphyrin III => Fe-coproporphyrin III. Fe-coproporphyrin III + 2 H+ <=> Coproporphyrin III + Fe2+ (R11329, EC 4.99.1.9). Catalysed by protoporphyrin/coproporphyrin ferrochelatase: fech.
Step 9: Fe-coproporphyrin III => Heme. Reaction R11522. No gene is listed for this step.

Further reactions
  L-Glutamate => L-Glutamyl-tRNA(Glu). tRNA(Glu) + L-Glutamate + ATP <=> L-Glutamyl-tRNA(Glu) + Diphosphate + AMP (R05578, EC 6.1.1.17). Catalysed by glutamyl-tRNA synthetase: ears2 (129839316); bifunctional glutamyl/prolyl-tRNA synthetase: 129812555, 129834316.
  Cob(II)yrinate a,c diamide => Adenosyl cobyrinate a,c diamide. 2 ATP + 2 Cob(II)yrinate a,c diamide + [Reduced NADPH---hemoprotein reductase] <=> 2 Triphosphate + 2 Adenosyl cobyrinate a,c diamide + [Oxidized NADPH---hemoprotein reductase] (R12184, EC 2.5.1.17). Catalysed by cob(I)alamin adenosyltransferase: mmab (129826014).
  Cob(I)yrinate a,c diamide => Adenosyl cobyrinate a,c diamide. Cob(I)yrinate a,c diamide + ATP <=> Adenosyl cobyrinate a,c diamide + Triphosphate (R05220, EC 2.5.1.17). Catalysed by cob(I)alamin adenosyltransferase: mmab.
  Uroporphyrinogen I => Coproporphyrinogen I. Uroporphyrinogen I <=> Coproporphyrinogen I + 4 CO2 (R04972, EC 4.1.1.37). Catalysed by uroporphyrinogen decarboxylase: 129814093, 129824044.
  Heme <=> Biliverdin + Fe2+. Heme + 3 [Reduced NADPH---hemoprotein reductase] + 3 Oxygen <=> Biliverdin + CO + Fe2+ + 3 [Oxidized NADPH---hemoprotein reductase] + 3 H2O (R00311, EC 1.14.14.18). Catalysed by heme oxygenase 1: 129826017, 129833310, 129842655, 129842819; heme oxygenase 2: hmox2b (129833859), 129833864, 129851311, 129851577.
  Fe2+ => Fe3+. Oxygen + 4 Fe2+ + 4 H+ <=> 4 Fe3+ + 2 H2O (R00078, EC 1.16.3.1). Catalysed by ferritin heavy chain: 129823547, 129823554, 129823560, 129823568, 129823575, 129823583, 129823595, 129823601, 129823620, 129823631, 129823639, 129823645, 129823656, 129823661, 129823668, 129823675, 129823682, 129823687, 129823696, 129834619, 129854384, zgc:56095 (129855547), fth1b (129861860); ceruloplasmin: cp (129869402); hephaestin: 129864234; frataxin: fxn (129826639).
  Biliverdin => Bilirubin. Bilirubin + NAD+ <=> Biliverdin + NADH + H+ (R02391, EC 1.3.1.24). Catalysed by biliverdin reductase: 129814039, 129824087; biliverdin reductase / flavin reductase: 129821921, 129832364.
  Bilirubin => Bilirubin beta-diglucuronide. 2 UDP-glucuronate + Bilirubin <=> 2 UDP + Bilirubin beta-diglucuronide (R02389, EC 2.4.1.17). Catalysed by glucuronosyltransferase: 129810517, 129816122, 129816312, 129816420, 129823582, 129826104, 129834428, 129834431, 129834979, ugt5g1 (129835323), 129852736, 129853295, 129853296, 129854289, 129854292, 129855075, 129859408, 129860916, 129861903, ugt5g2 (129863277), 129865830, 129866949, 129867887, 129867888.
  Bilirubin beta-diglucuronide => D-Urobilinogen. Bilirubin beta-diglucuronide + 2 H2O + 3 Reduced acceptor <=> D-Urobilinogen + 2 D-Glucuronate + 3 Acceptor (R04979, EC 3.2.1.31). Catalysed by beta-glucuronidase: 129822208, 129867999.
  Biliverdin => Bilirubin. Bilirubin + NADP+ <=> Biliverdin + NADPH + H+ (R02393, EC 1.3.1.24). Catalysed by biliverdin reductase: 129814039, 129824087; biliverdin reductase / flavin reductase: 129821921, 129832364.
  Heme => Cytochrome c. Cytochrome c <=> Apocytochrome c + Heme (R02480, EC 4.4.1.17). Catalysed by cytochrome c heme-lyase: 129822902, 129823926.
  Heme => Heme O. Heme + H2O + trans,trans-Farnesyl diphosphate <=> Heme O + Diphosphate (R07411, EC 2.5.1.141). Catalysed by heme o synthase: cox10 (129828872).
  Heme O => Heme A. Heme O + H2O + 2 Acceptor <=> Heme A + 2 Reduced acceptor (R07412, EC 1.17.99.9). Catalysed by heme a synthase: cox15 (129853649).
  Cob(I)alamin => Cobamide coenzyme. ATP + Cob(I)alamin <=> Triphosphate + Cobamide coenzyme (R01492, EC 2.5.1.17). Catalysed by cob(I)alamin adenosyltransferase: mmab.
  Cobinamide => Adenosyl cobinamide. ATP + Cobinamide <=> Triphosphate + Adenosyl cobinamide (R07268, EC 2.5.1.17). Catalysed by cob(I)alamin adenosyltransferase: mmab.

Modules complete in this genome
  Heme biosynthesis, animals and fungi, glycine => heme (M00868)
